Non-phosphorylated Entner-Doudoroff pathway in Aquitalea magnusonii H3

Genome GCF_002217795.2 (Betaproteobacteria); 6 of 11 orthologous groups present.

- Gdh, Glucose 1-dehydrogenase (COG1063; EC 1.1.1.47): DLM_RS03335 (WP_089082775.1, 339 aa), DLM_RS10150 (WP_089083188.1, 365 aa), DLM_RS15150 (WP_089085654.1, 341 aa), DLM_RS16285 (WP_089085795.1, 400 aa), DLM_RS18070 (WP_231959894.1, 354 aa)
  (1) D-glucose + NADP(+) = D-glucono-1,5-lactone + NADPH + H(+). (2) D-glucose + NAD(+) = D-glucono-1,5-lactone + NADH + H(+)
- Gld, Glucose 1-dehydrogenase (COG2303; EC 1.1.5.9): DLM_RS05075 (WP_089085266.1, 539 aa), DLM_RS10180 (WP_231960145.1, 530 aa), DLM_RS16470 (WP_089085821.1, 571 aa), DLM_RS17075 (WP_089085111.1, 527 aa), DLM_RS21540 (WP_089082860.1, 522 aa)
  a quinone + D-glucose = D-glucono-1,5-lactone + a quinol
- Gnl, Gluconolactonase (COG3386; EC 3.1.1.17): DLM_RS14120 (WP_089084605.1, 297 aa), DLM_RS18045 (WP_089083628.1, 301 aa)
  D-glucono-1,5-lactone + H2O = D-gluconate + H(+)
- GntK, Gluconate kinase (COG3265; EC 2.7.1.12): DLM_RS05165 (WP_089085283.1, 171 aa)
  D-gluconate + ATP = 6-phospho-D-gluconate + ADP + H(+)
- Gad, Gluconate dehydratase (COG4948; EC 4.2.1.39): DLM_RS03330 (WP_089082776.1, 404 aa), DLM_RS03485 (WP_089082793.1, 399 aa), DLM_RS05070 (WP_089085265.1, 415 aa), DLM_RS14090 (WP_089084599.1, 412 aa), DLM_RS18060 (WP_089083631.1, 382 aa)
  D-gluconate = 2-dehydro-3-deoxy-D-gluconate + H2O
- GarK, Glycerate 2-kinase (COG1929; EC 2.7.1.165): DLM_RS02410 (WP_197715489.1, 377 aa)
  (R)-glycerate + ATP = (2R)-2-phosphoglycerate + ADP + H(+)
Not found in this genome: GntF (COG1070), CutA (COG1529), CutB (COG1319), CutC (COG2080), GckA (COG2379)
